EMBL GEMs Allosalinactinospora lopnorensis CA15 2: Pyruvate metabolism
Organism: Allosalinactinospora lopnorensis CA15 2
9 reactions and 11 genes.
The model file names no subsystems; reactions are grouped by the subsystem or pathway that their identifiers have in BiGG, VMH, KEGG or MetaCyc, so a group may be only a fragment of its pathway.

1. Acetate kinase (ACKr), EC 2.7.2.15
   Acetate + ATP <=> Acetyl phosphate + ADP  (cytosol)
   Genes: WP_046471282.1

2. Acetyl-CoA synthetase (ACS), EC 6.2.1.1
   Acetate + ATP + CoA => Acetyl-CoA + AMP + Diphosphate  (cytosol)
   Genes: WP_046469809.1 or WP_046471713.1 or WP_052745866.1 or WP_052745867.1

3. Lactate racemase (LacR), EC 5.1.2.1
   L-Lactate <=> D-Lactate  (cytosol)

4. D-lactate dehydrogenase (LDH_D), EC 1.1.1.28
   D-Lactate + NAD+ <=> H+ + NADH + Pyruvate  (cytosol)

5. Pyruvate Oxidase (2) (POX2)
   H+ + H2O + 1.5 O2 + Phosphate + Pyruvate => Acetyl phosphate + CO2 + 2 Hydrogen peroxide  (cytosol)
   Genes: WP_046470787.1

6. D-Lactaldehyde NAD+ oxidoreductase (glutathione-formylating) (LALDO)
   Reduced glutathione + D-Lactaldehyde + NAD+ <=> H+ + (R)-S-Lactoylglutathione + NADH  (cytosol)
   Genes: WP_046471826.1

7. Oxaloacetate decarboxylase (OAADC), EC 4.1.1.3
   H+ + Oxaloacetate => CO2 + Pyruvate  (cytosol)
   Genes: WP_046468756.1

8. Alcohol dehydrogenase  reverse rxn  acetaldehyde   ethanol (ALCD2ir), EC 1.1.1.71
   Acetaldehyde + H+ + NADH => Ethanol + NAD+  (cytosol)
   Genes: WP_046469629.1

9. Alcohol dehydrogenase (ethanol) (ALCD2x), EC 1.1.1.71
   Ethanol + NAD+ <=> Acetaldehyde + H+ + NADH  (cytosol)
   Genes: WP_046469629.1 or WP_046470176.1 or WP_046472000.1

Genes: WP_046471282.1, WP_046469809.1, WP_046471713.1, WP_052745866.1, WP_052745867.1, WP_046469629.1, WP_046470176.1, WP_046472000.1, WP_046471826.1, WP_046468756.1, WP_046470787.1